L-leucine biosynthesis in Paenibacillus beijingensis

Class: Amino-acid biosynthesis. Proteins placed by automatic annotation (unreviewed entries).

Sub-pathway: L-leucine from 3-methyl-2-oxobutanoate
Step 1 of 4: 2-isopropylmalate synthase (EC 2.3.3.13). Genes: leuA (VN24_02390, A0A0D5NEY2)
  3-methyl-2-oxobutanoate + acetyl-CoA + H2O = (2S)-2-isopropylmalate + CoA + H(+) [RHEA:21524]
Step 2 of 4: 3-isopropylmalate dehydratase (EC 4.2.1.33). Genes: leuD (VN24_24435, A0A0D5NQ71), leuC (VN24_24440, A0A0D5NQD3)
  (2R,3S)-3-isopropylmalate = (2S)-2-isopropylmalate [RHEA:32287]
Step 3 of 4: 3-isopropylmalate dehydrogenase (EC 1.1.1.85). Genes: leuB (VN24_02385, A0A0D5NE98)
  (2R,3S)-3-isopropylmalate + NAD(+) = 4-methyl-2-oxopentanoate + CO2 + NADH [RHEA:32271]
Step 4 of 4: branched-chain-amino-acid transaminase (EC 2.6.1.42). Genes: VN24_13915 (A0A0D5NK07)
  L-isoleucine + 2-oxoglutarate = (S)-3-methyl-2-oxopentanoate + L-glutamate [RHEA:24801]
  L-valine + 2-oxoglutarate = 3-methyl-2-oxobutanoate + L-glutamate [RHEA:24813]
  L-leucine + 2-oxoglutarate = 4-methyl-2-oxopentanoate + L-glutamate [RHEA:18321]

Not placed at a step:
Other members. Genes: VN24_04010 (A0A0D5NG25)
